MapMan bin: Enzyme classification > EC_2 transferases > EC_2.1 transferase transferring one-carbon group
Species: Aquilegia oxysepala
Database: MapMan bin assignment (PLAZA 5.0)
Identifier: 50.2.1
Parent bin: Enzyme classification > EC_2 transferases

Genes assigned to this bin (47):
Aqoxy1G03616, Aqoxy6G02467, Aqoxy6G02528, Aqoxy6G02529, Aqoxy1G04221, Aqoxy5G01724, Aqoxy64s004, Aqoxy3G01917, Aqoxy1G04237, Aqoxy1G04162, Aqoxy5G03142, Aqoxy7G00359, Aqoxy1G04203, Aqoxy7G00112, Aqoxy1G01945, Aqoxy2G03949, Aqoxy1G03147, Aqoxy7G01086, Aqoxy6G02751, Aqoxy4G01291, Aqoxy1G03818, Aqoxy4G02381_Aqoxy4G02382, Aqoxy3G03217, Aqoxy3G02243, Aqoxy1G03146,
Aqoxy7G01082, Aqoxy3G02507, Aqoxy1G02252, Aqoxy7G00309, Aqoxy6G02966, Aqoxy4G00961, Aqoxy7G02030, Aqoxy1G02608, Aqoxy6G00903, Aqoxy1G03149, Aqoxy6G01440, Aqoxy6G01167, Aqoxy1G04222, Aqoxy5G01077, Aqoxy1G01070, Aqoxy7G00801, Aqoxy1G03135, Aqoxy4G01845, Aqoxy3G02245, Aqoxy4G00352, Aqoxy1G03729, Aqoxy1G01672
